# Nitrotoluene degradation - Paraburkholderia graminis
KEGG pathway pgp00633
Organism: Paraburkholderia graminis (Prokaryotes > Bacteria > Betaproteobacteria > Paraburkholderia)
The steps and any description are KEGG's general ones. This genome's genes are matched to them by orthology.
Class: Metabolism > Xenobiotics biodegradation and metabolism

Reactions:
Trinitrotoluene => 4-Hydroxylamino-2,6-dinitrotoluene. Trinitrotoluene + 2 NADPH + 2 H+ <=> 4-Hydroxylamino-2,6-dinitrotoluene + 2 NADP+ + H2O (R08014, EC 1.-.-.-). Catalysed by N-ethylmaleimide reductase: CUJ91_06620, CUJ91_31655, CUJ91_32340.
Trinitrotoluene => 4-Hydroxylamino-2,6-dinitrotoluene. Trinitrotoluene + 2 NADH + 2 H+ <=> 4-Hydroxylamino-2,6-dinitrotoluene + 2 NAD+ + H2O (R08017, EC 1.-.-.-). Catalysed by N-ethylmaleimide reductase: CUJ91_06620, CUJ91_31655, CUJ91_32340.
Trinitrotoluene => 2-Hydroxylamino-4,6-dinitrotoluene. Trinitrotoluene + 2 NADH + 2 H+ <=> 2-Hydroxylamino-4,6-dinitrotoluene + 2 NAD+ + H2O (R08042, EC 1.-.-.-). Catalysed by N-ethylmaleimide reductase: CUJ91_06620, CUJ91_31655, CUJ91_32340.
